MapMan bin: Secondary metabolism > betaines
Species: Oryza alta
Database: MapMan bin assignment (PLAZA 5.0)
Identifier: 9.3
Parent bin: Secondary metabolism
Child terms with annotated genes: Secondary metabolism > betaines > glycinebetaine biosynthesis (7)

Secondary metabolism > betaines > glycinebetaine biosynthesis (7):
GWHGAZTO073530, GWHGAZTO073531, GWHGAZTO048549, GWHGAZTO029977, GWHGAZTO095130, GWHGAZTO079654, GWHGAZTO089097
